Carbamoyl phosphate degradation in Dysosmobacter welbionis

Class: Metabolic intermediate metabolism. Proteins placed by automatic annotation (unreviewed entries).

Sub-pathway: CO(2) and NH(3) from carbamoyl phosphate
Step 1 of 1: carbamate kinase (EC 2.7.2.2). Genes: arcC (EIO64_16330, A0A4D7ALY5)
  hydrogencarbonate + NH4(+) + ATP = carbamoyl phosphate + ADP + H2O + H(+) [RHEA:10152]
